Organism: Rhodococcus erythropolis PR4. Proteins placed by automatic annotation (unreviewed entries).

Member: phosphatidylglycerol--prolipoprotein diacylglyceryl transferase (EC 2.5.1.145). Genes: lgt (RER_33510, C1A0C4)
  L-cysteinyl-[prolipoprotein] + a 1,2-diacyl-sn-glycero-3-phospho-(1'-sn-glycerol) = an S-1,2-diacyl-sn-glyceryl-L-cysteinyl-[prolipoprotein] + sn-glycerol 1-phosphate + H(+) [RHEA:56712]

Pathway: lipoprotein biosynthesis (diacylglyceryl transfer) (protein modification) in Rhodococcus erythropolis PR4.
